Isopentenyl diphosphate biosynthesis via DXP pathway in Hymenobacter glacialis

Class: Isoprenoid biosynthesis. Proteins placed by automatic annotation (unreviewed entries).

Sub-pathway: isopentenyl diphosphate from 1-deoxy-D-xylulose 5-phosphate
Step 1 of 6: 1-deoxy-D-xylulose-5-phosphate reductoisomerase (EC 1.1.1.267). Genes: dxr (BEN48_15260, A0A1G1T2A7)
  2-C-methyl-D-erythritol 4-phosphate + NADP(+) = 1-deoxy-D-xylulose 5-phosphate + NADPH + H(+) [RHEA:13717]
Step 2 of 6: 2-C-methyl-D-erythritol 4-phosphate cytidylyltransferase (EC 2.7.7.60). Genes: ispD (BEN48_10535, A0A1G1TAT5)
  2-C-methyl-D-erythritol 4-phosphate + CTP + H(+) = 4-CDP-2-C-methyl-D-erythritol + diphosphate [RHEA:13429]
Step 3 of 6: 4-(cytidine 5'-diphospho)-2-C-methyl-D-erythritol kinase (EC 2.7.1.148). Genes: ispE (BEN48_03670, A0A1G1SZ30)
  4-CDP-2-C-methyl-D-erythritol + ATP = 4-CDP-2-C-methyl-D-erythritol 2-phosphate + ADP + H(+) [RHEA:18437]
Step 4 of 6: 2-C-methyl-D-erythritol 2,4-cyclodiphosphate synthase (EC 4.6.1.12). Genes: ispF (BEN48_01450, A0A1G1T468)
  4-CDP-2-C-methyl-D-erythritol 2-phosphate = 2-C-methyl-D-erythritol 2,4-cyclic diphosphate + CMP [RHEA:23864]
Step 5 of 6: (E)-4-hydroxy-3-methylbut-2-enyl-diphosphate synthase (flavodoxin) (EC 1.17.7.3); (E)-4-hydroxy-3-methylbut-2-enyl-diphosphate synthase (ferredoxin) (EC 1.17.7.1). Genes: ispG (BEN48_08050, A0A1G1TDE7)
  (2E)-4-hydroxy-3-methylbut-2-enyl diphosphate + oxidized [flavodoxin] + H2O + 2 H(+) = 2-C-methyl-D-erythritol 2,4-cyclic diphosphate + reduced [flavodoxin] [RHEA:43604]
  (2E)-4-hydroxy-3-methylbut-2-enyl diphosphate + 2 oxidized [2Fe-2S]-[ferredoxin] + H2O = 2-C-methyl-D-erythritol 2,4-cyclic diphosphate + 2 reduced [2Fe-2S]-[ferredoxin] + H(+) [RHEA:26119]
Step 6 of 6: 4-hydroxy-3-methylbut-2-enyl diphosphate reductase (EC 1.17.7.4). Genes: ispH (BEN48_09275, A0A1G1TCJ7)
  isopentenyl diphosphate + 2 oxidized [2Fe-2S]-[ferredoxin] + H2O = (2E)-4-hydroxy-3-methylbut-2-enyl diphosphate + 2 reduced [2Fe-2S]-[ferredoxin] + 2 H(+) [RHEA:24488]
  dimethylallyl diphosphate + 2 oxidized [2Fe-2S]-[ferredoxin] + H2O = (2E)-4-hydroxy-3-methylbut-2-enyl diphosphate + 2 reduced [2Fe-2S]-[ferredoxin] + 2 H(+) [RHEA:24825]
Step 6 of 6: 4-hydroxy-3-methylbut-2-enyl diphosphate reductase (EC 1.17.7.4). Genes: ispH (BEN48_03285, A0A1G1SYU5)
  dimethylallyl diphosphate + 2 oxidized [2Fe-2S]-[ferredoxin] + H2O = (2E)-4-hydroxy-3-methylbut-2-enyl diphosphate + 2 reduced [2Fe-2S]-[ferredoxin] + 2 H(+) [RHEA:24825]
  isopentenyl diphosphate + 2 oxidized [2Fe-2S]-[ferredoxin] + H2O = (2E)-4-hydroxy-3-methylbut-2-enyl diphosphate + 2 reduced [2Fe-2S]-[ferredoxin] + 2 H(+) [RHEA:24488]
